# Phenylalanine metabolism - Phycicoccus sp. HDW14
KEGG pathway phw00360
Organism: Phycicoccus sp. HDW14 (Prokaryotes > Bacteria > Actinomycetota > Phycicoccus)
Derived from the reference map by orthology, which does not show that the pathway is active here.
Class: Metabolism > Amino acid metabolism

## Reactions
* trans-Cinnamate => cis-3-(3-Carboxyethenyl)-3,5-cyclohexadiene-1,2-diol. trans-Cinnamate + Oxygen + NADH + H+ <=> cis-3-(3-Carboxyethenyl)-3,5-cyclohexadiene-1,2-diol + NAD+ (R06783, EC 1.14.12.19). Catalysed by 3-phenylpropionate/trans-cinnamate dioxygenase ferredoxin reductase component: G7075_14380, G7075_19005; 3-phenylpropionate/trans-cinnamate dioxygenase ferredoxin component: G7075_06925.
* 5-Carboxy-2-pentenoyl-CoA => (3S)-3-Hydroxyadipyl-CoA. 5-Carboxy-2-pentenoyl-CoA + H2O <=> (3S)-3-Hydroxyadipyl-CoA (R06942, EC 4.2.1.17). Catalysed by enoyl-CoA hydratase: G7075_02915.
* (3S)-3-Hydroxyadipyl-CoA => 3-Oxoadipyl-CoA. (3S)-3-Hydroxyadipyl-CoA + NAD+ <=> 3-Oxoadipyl-CoA + NADH + H+ (R06941, EC 1.1.1.157). Catalysed by 3-hydroxybutyryl-CoA dehydrogenase: G7075_02730.
* Phenylpropanoate => cis-3-(Carboxy-ethyl)-3,5-cyclo-hexadiene-1,2-diol. Phenylpropanoate + Oxygen + NADH + H+ <=> cis-3-(Carboxy-ethyl)-3,5-cyclo-hexadiene-1,2-diol + NAD+ (R06782, EC 1.14.12.19). Catalysed by 3-phenylpropionate/trans-cinnamate dioxygenase ferredoxin reductase component: G7075_14380, G7075_19005; 3-phenylpropionate/trans-cinnamate dioxygenase ferredoxin component: G7075_06925.
* Phenylpyruvate <=> L-Phenylalanine. L-Phenylalanine + 2-Oxoglutarate <=> Phenylpyruvate + L-Glutamate (R00694, EC 2.6.1.9). Catalysed by histidinol-phosphate aminotransferase: G7075_07970, hisC (G7075_15430).
* D-Phenylalanine => Phenylpyruvate. D-Phenylalanine + H2O + Quinone <=> Phenylpyruvate + Ammonia + Hydroquinone (R01374, EC 1.4.5.1). Catalysed by D-amino-acid dehydrogenase: G7075_14470.
* Phenylpyruvate => 2-Hydroxyphenylacetate. Phenylpyruvate + Oxygen <=> 2-Hydroxyphenylacetate + CO2 (R01372, EC 1.13.11.27). Catalysed by 4-hydroxyphenylpyruvate dioxygenase: hppD (G7075_09895).
* L-Phenylalanine => Phenethylamine. L-Phenylalanine <=> Phenethylamine + CO2 (R00699, EC 4.1.1.28). Catalysed by aromatic-L-amino-acid/L-tryptophan decarboxylase: G7075_07170, G7075_09080.
* L-Phenylalanine => L-Tyrosine. Tetrahydrobiopterin + L-Phenylalanine + Oxygen <=> Dihydrobiopterin + L-Tyrosine + H2O (R01795, EC 1.14.16.1). Catalysed by phenylalanine-4-hydroxylase: G7075_19330.
